One subsystem of AGORA2 Klebsiella variicola KV321 ZB100000, a genome-scale metabolic model of Klebsiella variicola KV321 ZB100000, version 2.01: 10 reactions and 17 genes.
Reactions are grouped by the subsystem they have in other AGORA2 strains.

1. acetolactate decarboxylase, EC 4.1.1.5
   (S)-2-Acetolactate + proton → (R)-Acetoin + Carbon dioxide  (cytoplasm)
   Genes: A4A81_RS00225

2. acetoin dehydrogenase complex, EC 2.3.1.190
   (R)-Acetoin + Coenzyme A + Nicotinamide adenine dinucleotide ⇌ Acetaldehyde + Acetyl-CoA + proton + Nicotinamide adenine dinucleotide - reduced  (cytoplasm)
   Genes: A4A81_RS20845 and A4A81_RS20850 and A4A81_RS20855 and unknown gene

3. R R butanediol dehydrogenase, EC 1.1.1.4
   R R 2 3 Butanediol + Nicotinamide adenine dinucleotide ⇌ (R)-Acetoin + proton + Nicotinamide adenine dinucleotide - reduced  (cytoplasm)
   Genes: A4A81_RS00215

4. acyl-CoA dehydrogenase (butanoyl-CoA), EC 1.3.8.1
   crotonoyl-CoA(4-) + proton + Nicotinamide adenine dinucleotide - reduced ⇌ Butanoyl-CoA + Nicotinamide adenine dinucleotide  (cytoplasm)
   Genes: A4A81_RS10220 or A4A81_RS20695

5. (R)-3-Hydroxybutanoate:NAD+ oxidoreductase, EC 1.1.1.30
   (R)-3-hydroxybutyrate + Nicotinamide adenine dinucleotide ⇌ Acetoacetate + proton + Nicotinamide adenine dinucleotide - reduced  (cytoplasm)
   Genes: A4A81_RS00235 or A4A81_RS02755

6. malate decarboxylating oxidoreductase (decarboxylating), EC 1.1.1.83
   D-Malate + Nicotinamide adenine dinucleotide → Carbon dioxide + Nicotinamide adenine dinucleotide - reduced + Pyruvate  (cytoplasm)
   Genes: (A4A81_RS21710 or A4A81_RS16685) and (A4A81_RS16685 or A4A81_RS21710)

7. acetoacetyl-CoA reductase reversible
   Acetoacetyl-CoA + proton + Nicotinamide adenine dinucleotide phosphate - reduced → (S)-3-hydroxybutanoyl-CoA(4-) + Nicotinamide adenine dinucleotide phosphate  (cytoplasm)
   Genes: A4A81_RS00245

8. (S)-3-Hydroxybutanoyl-coa[c] 3-epimerase, EC 5.1.2.3
   (S)-3-hydroxybutanoyl-CoA(4-) ⇌ (R)-3-hydroxybutanoyl-CoA(4-)  (cytoplasm)
   Genes: A4A81_RS14800 or A4A81_RS25260

9. succinate-semialdehyde dehydrogenase (NAD), reversible, EC 1.2.1.16, 1.2.1.24
   Water + Nicotinamide adenine dinucleotide + Succinic semialdehyde ⇌ 2 proton + Nicotinamide adenine dinucleotide - reduced + Succinate  (cytoplasm)
   Genes: A4A81_RS02560 or A4A81_RS22930

10. succinate-semialdehyde dehydrogenase (NADP), reversible, EC 1.2.1.16
   Water + Nicotinamide adenine dinucleotide phosphate + Succinic semialdehyde ⇌ 2 proton + Nicotinamide adenine dinucleotide phosphate - reduced + Succinate  (cytoplasm)
   Genes: A4A81_RS20805

Genes: A4A81_RS14800, A4A81_RS25260, A4A81_RS00225, A4A81_RS10220, A4A81_RS20695, A4A81_RS20845, A4A81_RS20850, A4A81_RS20855, A4A81_RS00235, A4A81_RS02755, A4A81_RS00215, A4A81_RS21710, A4A81_RS16685, A4A81_RS00245, A4A81_RS02560, A4A81_RS22930, A4A81_RS20805

Subsystem: Butanoate metabolism